biotin biosynthesis I in Lelliottia amnigena
Subsystem of Lelliottia_amnigena_S34_bc34__testmultiplegenomes_RAST_fbamodel_SEED_model (TheMEMOLab/SalmonMicrobialGenomeAtlas_SMGA), a genome-scale metabolic model of Lelliottia amnigena. It holds 8 reactions and 8 genes.
The model file names no subsystems; reactions are grouped by the subsystem or pathway that their identifiers have in BiGG, VMH, KEGG or MetaCyc, so a group may be only a fragment of its pathway.

1. 3 oxo glutaryl acp methyl ester synthase (rxn47768_c0)
   Malonyl-acyl-carrierprotein- + Malonyl-acp-methyl-ester ⇌ CO2 + ACP + 3-Ketoglutaryl-ACP-methyl-ester  (cytosol_0)
   Genes: Lelliottia_amnigena_S34_bc34__testmultiplegenomes.RAST.CDS.3034 or (Lelliottia_amnigena_S34_bc34__testmultiplegenomes.RAST.CDS.821 or Lelliottia_amnigena_S34_bc34__testmultiplegenomes.RAST.CDS.822)

2. 3-oxo-glutaryl-[acp] methyl ester reductase (rxn21857_c0), EC 1.1.1.100
   NADPH + H+ + 3-Ketoglutaryl-ACP-methyl-ester ⇌ NADP + 3-Hydroxyglutaryl-ACP-methyl-ester  (cytosol_0)
   Genes: Lelliottia_amnigena_S34_bc34__testmultiplegenomes.RAST.CDS.819

3. RXN-11477 (rxn21858_c0), EC 4.2.1.59
   3-Hydroxyglutaryl-ACP-methyl-ester → H2O + Enoylglutaryl-ACP-methyl-esters  (cytosol_0)
   Genes: Lelliottia_amnigena_S34_bc34__testmultiplegenomes.RAST.CDS.5770

4. RXN-11478 (rxn21859_c0), EC 1.3.1.10
   NADPH + H+ + Enoylglutaryl-ACP-methyl-esters ⇌ NADP + Glutaryl-ACP-methyl-esters  (cytosol_0)
   Genes: Lelliottia_amnigena_S34_bc34__testmultiplegenomes.RAST.CDS.1981 or Lelliottia_amnigena_S34_bc34__testmultiplegenomes.RAST.CDS.1980

5. RXN-11479 (rxn21860_c0), EC 2.3.1.41
   Malonyl-acyl-carrierprotein- + Glutaryl-ACP-methyl-esters → CO2 + ACP + 3-Ketopimeloyl-ACP-methyl-esters  (cytosol_0)
   Genes: Lelliottia_amnigena_S34_bc34__testmultiplegenomes.RAST.CDS.3034

6. 3-oxo-pimeloyl-[acp] methyl ester reductase (rxn21861_c0), EC 1.1.1.100
   NADPH + H+ + 3-Ketopimeloyl-ACP-methyl-esters ⇌ NADP + 3-hydroxypimeloyl-ACP-methyl-esters  (cytosol_0)
   Genes: Lelliottia_amnigena_S34_bc34__testmultiplegenomes.RAST.CDS.819

7. RXN-11481 (rxn21862_c0), EC 4.2.1.59
   3-hydroxypimeloyl-ACP-methyl-esters → H2O + Enoylpimeloyl-ACP-methyl-esters  (cytosol_0)
   Genes: Lelliottia_amnigena_S34_bc34__testmultiplegenomes.RAST.CDS.5770

8. biotin synthase (rxn17731_c0), EC 2.8.1.6
   2 S-Adenosyl-L-methionine + L-Cysteine + Dethiobiotin → L-Alanine + 2 L-Methionine + BIOT + 2 5'-Deoxyadenosine  (cytosol_0)
   Genes: Lelliottia_amnigena_S34_bc34__testmultiplegenomes.RAST.CDS.363

Genes: Lelliottia_amnigena_S34_bc34__testmultiplegenomes.RAST.CDS.819, Lelliottia_amnigena_S34_bc34__testmultiplegenomes.RAST.CDS.5770, Lelliottia_amnigena_S34_bc34__testmultiplegenomes.RAST.CDS.1981, Lelliottia_amnigena_S34_bc34__testmultiplegenomes.RAST.CDS.1980, Lelliottia_amnigena_S34_bc34__testmultiplegenomes.RAST.CDS.3034, Lelliottia_amnigena_S34_bc34__testmultiplegenomes.RAST.CDS.821, Lelliottia_amnigena_S34_bc34__testmultiplegenomes.RAST.CDS.822, Lelliottia_amnigena_S34_bc34__testmultiplegenomes.RAST.CDS.363